Lipopolysaccharide Biosynthesis / Recycling in Holospora undulata HU1
Subsystem of EMBL GEMs Holospora undulata HU1, a genome-scale metabolic model of Holospora undulata HU1. It holds 19 reactions and 10 genes.
The model file names no subsystems; reactions are grouped by the subsystem or pathway that their identifiers have in BiGG, VMH, KEGG or MetaCyc, so a group may be only a fragment of its pathway.

- D-Arabinose 5-phosphate + H2O + Phosphoenolpyruvate -> 3-Deoxy-D-manno-octulosonate 8-phosphate + Phosphate in the cytosol. 3-deoxy -D-manno-octulosonic -acid 8-phosphate synthase (EC 2.5.1.55), encoded by WP_006288085.1.
- H2O + 3-Deoxy-D-manno-octulosonate 8-phosphate -> 3-Deoxy-D-manno-2-octulosonate + Phosphate in the cytosol. 3-deoxy-manno-octulosonate-8-phosphatase (EC 3.1.3.45), no gene assigned.
- CTP + 3-Deoxy-D-manno-2-octulosonate -> CMP-3-deoxy-D-manno-octulosonate + Diphosphate in the cytosol. 3-deoxy-manno-octulosonate cytidylyltransferase (EC 2.7.7.38), encoded by WP_006304259.1.
- CMP-3-deoxy-D-manno-octulosonate + 2,3,2'3'-Tetrakis(beta-hydroxymyristoyl)-D-glucosaminyl-1,6-beta-D-glucosamine 1,4'-bisphosphate -> CMP + H+ + KDO-lipid IV(A) in the cytosol. 3-deoxy-D-manno-octulosonic acid transferase (EC 2.4.99.12), encoded by WP_006288080.1.
- CMP-3-deoxy-D-manno-octulosonate + KDO-lipid IV(A) -> CMP + H+ + KDO(2)-lipid IV(A) in the cytosol. 3-deoxy-D-manno-octulosonic acid transferase (EC 2.4.99.13), encoded by WP_006288080.1.
- Dodecanoyl-ACP (n-C12:0ACP) + KDO(2)-lipid IV(A) -> Acyl carrier protein + KDO(2)-lipid IV(A) with laurate in the cytosol. Endotoxin Synthesis (lauroyl transferase) (EC 2.3.1.241), encoded by WP_023491862.1.
- (R)-3-Hydroxytetradecanoyl-[acyl-carrier protein] + UDP-N-acetyl-D-glucosamine <-> Acyl carrier protein + UDP-3-O-(3-hydroxytetradecanoyl)-N-acetylglucosamine in the cytosol. UDP-N-acetylglucosamine acyltransferase (EC 2.3.1.129), encoded by WP_006295745.1.
- H2O + UDP-3-O-(3-hydroxytetradecanoyl)-N-acetylglucosamine -> Acetate + UDP-3-O-(3-hydroxytetradecanoyl)-D-glucosamine in the cytosol. UDP-3-O-acetylglucosamine deacetylase (EC 3.5.1.108), encoded by WP_006304434.1.
- (R)-3-Hydroxytetradecanoyl-[acyl-carrier protein] + UDP-3-O-(3-hydroxytetradecanoyl)-D-glucosamine -> Acyl carrier protein + H+ + UDP-2,3-bis(3-hydroxytetradecanoyl)glucosamine in the cytosol. UDP-3-O-(3-hydroxymyristoyl)glucosamine acyltransferase (EC 2.3.1.191), encoded by WP_006304199.1.
- 2,3-Bis(3-hydroxytetradecanoyl)-beta-D-glucosaminyl 1-phosphate + UDP-2,3-bis(3-hydroxytetradecanoyl)glucosamine -> H+ + Lipid A Disaccharide + UDP in the cytosol. Lipid A disaccaride synthase (EC 2.4.1.182), encoded by WP_023491242.1.
- ATP + Lipid A Disaccharide -> ADP + H+ + 2,3,2'3'-Tetrakis(beta-hydroxymyristoyl)-D-glucosaminyl-1,6-beta-D-glucosamine 1,4'-bisphosphate in the cytosol. Tetraacyldisaccharide 4'kinase (EC 2.7.1.130), encoded by WP_006295813.1.
- H2O + UDP-2,3-bis(3-hydroxytetradecanoyl)glucosamine -> 2 H+ + 2,3-Bis(3-hydroxytetradecanoyl)-beta-D-glucosaminyl 1-phosphate + UMP in the cytosol. UDP-sugar hydrolase (EC 3.6.1.54), no gene assigned.
- KDO(2)-lipid IV(A) with laurate + Myristoyl-ACP (n-C14:0ACP) -> Acyl carrier protein + KDO(2)-lipid (A) in the cytosol. Endotoxin Synthesis (myristoyl transferase) (EC 2.3.1.243), no gene assigned.
- ATP [cytosol] + H2O [cytosol] + KDO(2)-lipid (A) [cytosol] -> ADP [cytosol] + H+ [cytosol] + Phosphate [cytosol] + KDO(2)-lipid (A) [periplasm]. Lipid A transport via ABC system (periplasm), encoded by WP_006299647.1.
- KDO(2)-lipid (A) [periplasm] -> KDO(2)-lipid (A) [extracellular space]. Lipid A transport via vector (periplasm to extracellular), no gene assigned.
- Cis-hexadec-9-enoyl-[acyl-carrier protein] (n-C16:1) + KDO(2)-lipid IV(A) -> Acyl carrier protein + KDO(2)-lipid IV(A) with palmitoleoyl in the cytosol. Endotoxin Synthesis (palmitoleoyl ACP), no gene assigned.
- KDO(2)-lipid IV(A) with palmitoleoyl + Myristoyl-ACP (n-C14:0ACP) -> Acyl carrier protein + Cold adapted KDO(2)-lipid (A) in the cytosol. Endotoxin Synthesis (myristoyl transferase), no gene assigned.
- ATP [cytosol] + H2O [cytosol] + Cold adapted KDO(2)-lipid (A) [cytosol] -> ADP [cytosol] + H+ [cytosol] + Phosphate [cytosol] + Cold adapted KDO(2)-lipid (A) [periplasm]. Lipid (cold) A transport via ABC system (periplasm), encoded by WP_006299647.1.
- Cold adapted KDO(2)-lipid (A) [periplasm] -> Cold adapted KDO(2)-lipid (A) [extracellular space]. Cold lipid A transport via vector (periplasm to extracellular), no gene assigned.